Organism: Rhizobium grahamii. Proteins placed by automatic annotation (unreviewed entries).

Sub-pathway: L-ornithine and urea from L-arginine
Step 1 of 1: arginase (EC 3.5.3.1). Genes: rocF (FZ934_14380, A0A5Q0C851)
  L-arginine + H2O = urea + L-ornithine [RHEA:20569]

Pathway: urea cycle (nitrogen metabolism) in Rhizobium grahamii.
